MapMan bin: Protein biosynthesis > ribosome biogenesis > rRNA biosynthesis > ITS2 rRNA removal
Species: Lotus japonicus
Database: MapMan bin assignment (MapMan store resource 543)
Identifier: 17.1.1.9
Parent bin: Protein biosynthesis > ribosome biogenesis > rRNA biosynthesis
Child terms with annotated genes: Protein biosynthesis > ribosome biogenesis > rRNA biosynthesis > ITS2 rRNA removal > pre-rRNA cleavage factor (LAS1) (1); Protein biosynthesis > ribosome biogenesis > rRNA biosynthesis > ITS2 rRNA removal > polynucleotide kinase (GRC3) (2); Protein biosynthesis > ribosome biogenesis > rRNA biosynthesis > ITS2 rRNA removal > rRNA processing factor (APUM24) (1)

Protein biosynthesis > ribosome biogenesis > rRNA biosynthesis > ITS2 rRNA removal > pre-rRNA cleavage factor (LAS1) (1):
lotjagi1g1v0052000

Protein biosynthesis > ribosome biogenesis > rRNA biosynthesis > ITS2 rRNA removal > polynucleotide kinase (GRC3) (2):
lotjagi1g1v0185900, lotjagi4g1v0101700_lc

Protein biosynthesis > ribosome biogenesis > rRNA biosynthesis > ITS2 rRNA removal > rRNA processing factor (APUM24) (1):
lotjagi4g1v0337600
